Reactions with no subsystem in Streptococcus pseudopneumoniae IS7493
Subsystem of AGORA2 Streptococcus pseudopneumoniae IS7493, a genome-scale metabolic model of Streptococcus pseudopneumoniae IS7493, version 2.01. It holds 4 reactions and 10 genes.

- ADP [cytosol] + 4 H+ [extracellular space] + phosphate [cytosol] -> ATP [cytosol] + H2O [cytosol] + 3 H+ [cytosol]. ATP synthase (four protons for one ATP) (EC 3.6.3.14), encoded by 1054460.4.peg.1465 and 1054460.4.peg.1466 and 1054460.4.peg.1467 and 1054460.4.peg.1468 and 1054460.4.peg.1469 and 1054460.4.peg.1470 and 1054460.4.peg.1471 and 1054460.4.peg.1472. MetaNetX MNXR81785.
- 2 Fe2+ + H+ + NAD+ <-> 2 Fe3+ + NADH in the cytosol. Fe2 NAD oxidoreductase, encoded by g.23632.CDS.1207. MetaNetX MNXR7459.
- 0.0079397 10-Formyltetrahydrofolate + 0.0079397 2-Demethylmenaquinone 8 + 0.0079397 5-Methyltetrahydrofolate + 0.0079397 acyl carrier protein + 0.0018061 Peptidoglycan polymer (n subunits) + 0.0079397 Adenosylcobalamin + 0.0018061 Anteisoheptadecanoyllipoteichoic acid (n=24), linked, unsubstituted + 0.0018061 Anteisoheptadecanoyllipoteichoic acid (n=24), linked, N-acetyl-D-glucosamine + 0.0018061 Anteisoheptadecanoyllipoteichoic acid (n=24), linked, D-alanine substituted + 0.0018061 Anteisoheptadecanoyllipoteichoic acid (n=24), linked, glucose substituted + 0.26756 L-alanine + 0.0079397 S-Adenosyl-L-methionine + 0.1934 L-arginine + 0.14833 L-asparagine + 0.14833 L-aspartate + 41.2914 ATP + 0.0079397 calcium(2+) + 0.0079397 Chloride + 0.0085871 cardiolipin (tetraoctadecanoyl, n-C18:0) + 0.0085871 cardiolipin (14-methyl-hexadecanoyl, anteiso-C17) + 0.0085871 cardiolipin (15-methyl-hexadecanoyl, iso-C17) + 0.0079397 CoA + 0.0079397 Co2+ + 0.026124 CTP + 0.0079397 Cu2+ + 0.056954 L-cysteine + 0.016181 dATP + 0.010695 dCTP + 0.010695 dGTP + DNA replication + 0.016181 dTTP + 0.0079397 FAD + 0.0079397 Fe2+ + 0.0079397 Fe3+ + 0.26101 L-glutamine + 0.26101 L-glutamate + 0.40933 Glycine + 0.0018061 glycerol teichoic acid (n=45), linked, unsubstituted + 0.0018061 glycerol teichoic acid (n=45), linked, D-ala substituted + 0.0018061 glycerol teichoic acid (n=45), linked, glucose substituted + 0.0079397 Reduced glutathione + 0.042403 GTP + 41.257 H+ + 0.081948 L-histidine + 0.0018061 Isoheptadecanoyllipoteichoic acid (n=24), linked, unsubstituted + 0.0018061 Isoheptadecanoyllipoteichoic acid (n=24), linked, N-acetyl-D-glucosamine + 0.0018061 Isoheptadecanoyllipoteichoic acid (n=24), linked, D-alanine substituted + 0.0018061 Isoheptadecanoyllipoteichoic acid (n=24), linked, glucose substituted + 0.27043 L-isoleucine + 0.0079397 potassium + 0.34746 L-leucine + 0.3237 L-lysine + 0.1135 L-methionine + 0.0079397 magnesium + 0.0079397 Mn2+ + 0.0079397 Menaquinone 8 + 0.0079397 NAD+ + 0.0079397 NADP+ + 0.0085871 phosphatidylethanolamine (dioctadecanoyl, n-C18:0) + 0.0085871 Phosphatidylethanolamine (14-methyl-hexadecanoyl, anteiso-C17) + 0.0085871 Phosphatidylethanolamine (15-methyl-hexadecanoyl, iso-C17) + 0.0085871 Phosphatidylglycerol (dioctadecanoyl, n-C18:0) + 0.0085871 Phosphatidylglycerol (14-methyl-hexadecanoyl, anteiso-C17) + 0.0085871 Phosphatidylglycerol (15-methyl-hexadecanoyl, iso-C17) + 0.17619 L-phenylalanine + 0.0079397 Protoheme + 0.16103 L-proline + Protein biosynthesis + 0.0079397 Putrescine + 0.0079397 Pyridoxal 5-phosphate + 0.0079397 Ubiquinone-8 + 0.0079397 Riboflavin + RNA transcription + 0.21675 L-serine + 0.0079397 Siroheme + 0.0079397 sulfate + 0.0079397 Spermidine + 0.0018061 Stearoyllipoteichoic acid (n=24), linked, unsubstituted + 0.0018061 Stearoyllipoteichoic acid (n=24), linked, N-acetyl-D-glucosamine + 0.0018061 Stearoyllipoteichoic acid (n=24), linked, D-alanine substituted + 0.0018061 Stearoyllipoteichoic acid (n=24), linked, glucose substituted + 0.0018061 minor teichoic acid (acetylgalactosamine glucose phosphate, n=30) + 0.0079397 5,6,7,8-Tetrahydrofolate + 0.0079397 Thiamine diphosphate + 0.18684 L-threonine + 0.054496 L-tryptophan + 0.11104 L-tyrosine + 0.0018061 Undecaprenyl diphosphate + 0.028225 UTP + 0.30772 L-valine + 0.0079397 Zinc -> 0.0072242 Peptidoglycan polymer (n-1 subunits) + 41.257 ADP + 0.0079397 apoprotein + Produced biomass + 0.0079397 Cobinamide + 0.0079397 5,6-Dimethylbenzimidazole + 45.354 H2O + 41.2491 phosphate + 0.1849 Diphosphate in the cytosol. biomass127, no gene assigned.
- H+ + NADH + Riboflavin -> NAD+ + Reduced riboflavin in the cytosol. flavin reductase (NAD) (EC 1.5.1.36, 1.5.1.41), encoded by g.23632.CDS.991. MetaNetX MNXR82867.

Genes: 1054460.4.peg.1465, 1054460.4.peg.1466, 1054460.4.peg.1467, 1054460.4.peg.1468, 1054460.4.peg.1469, 1054460.4.peg.1470, 1054460.4.peg.1471, 1054460.4.peg.1472, g.23632.CDS.1207, g.23632.CDS.991